# Nucleotide metabolism > purines > salvage pathway > AMP deaminase activities

Organism: Arabidopsis thaliana
Source: MapMan bin assignment (Mercator4 X4, Ensembl Plants 39)

Nucleotide metabolism > purines > salvage pathway > AMP deaminase activities > membrane-associated AMP deaminase (1):
FAC1

Nucleotide metabolism > purines > salvage pathway > AMP deaminase activities > soluble AMP deaminase (1):
- AT4G04880 (adenosine/AMP deaminase family protein)

Identifier: 6.1.4.4
Parent bin: Nucleotide metabolism > purines > salvage pathway
Child terms with annotated genes: Nucleotide metabolism > purines > salvage pathway > AMP deaminase activities > membrane-associated AMP deaminase (1); Nucleotide metabolism > purines > salvage pathway > AMP deaminase activities > soluble AMP deaminase (1)
